AMP biosynthesis via salvage pathway in Paenibacillus wynnii

Class: Purine metabolism. Proteins placed by automatic annotation (unreviewed entries).

Sub-pathway: AMP from ADP
Step 1 of 1: adenylate kinase (EC 2.7.4.3). Genes: adk (PWYN_15345, A0A098MGA1)
  AMP + ATP = 2 ADP [RHEA:12973]

Sub-pathway: AMP from adenine
Step 1 of 1: adenine phosphoribosyltransferase (EC 2.4.2.7). Genes: apt (PWYN_27385, A0A098M887)
  AMP + diphosphate = 5-phospho-alpha-D-ribose 1-diphosphate + adenine [RHEA:16609]
